L-phenylalanine biosynthesis in Cryobacterium mannosilyticum

Class: Amino-acid biosynthesis. Proteins placed by automatic annotation (unreviewed entries).

Sub-pathway: phenylpyruvate from prephenate
Step 1 of 1: prephenate dehydratase (EC 4.2.1.51). Genes: pheA (E3O32_06850, A0A4R8WAT9)
  prephenate + H(+) = 3-phenylpyruvate + CO2 + H2O [RHEA:21648]
